Coenzyme A biosynthesis in Nonomuraea jabiensis

Class: Cofactor biosynthesis. Proteins placed by automatic annotation (unreviewed entries).

Sub-pathway: CoA from (R)-pantothenate
Step 1 of 5: pantothenate kinase (EC 2.7.1.33). Genes: coaA (HD596_003824, A0A7W9G4K8), coaX (HD596_002433, A0A7W9L9L7)
  (R)-pantothenate + ATP = (R)-4'-phosphopantothenate + ADP + H(+) [RHEA:16373]
Step 3 of 5: phosphopantothenoylcysteine decarboxylase (EC 4.1.1.36); phosphopantothenate--cysteine ligase (CTP) (EC 6.3.2.5). Genes: coaBC (HD596_006461, A0A7W9G9I5)
  N-[(R)-4-phosphopantothenoyl]-L-cysteine + H(+) = (R)-4'-phosphopantetheine + CO2 [RHEA:16793]
  (R)-4'-phosphopantothenate + L-cysteine + CTP = N-[(R)-4-phosphopantothenoyl]-L-cysteine + CMP + diphosphate + H(+) [RHEA:19397]
Step 4 of 5: pantetheine-phosphate adenylyltransferase (EC 2.7.7.3). Genes: coaD (HD596_000975, A0A7W9FZ94)
  (R)-4'-phosphopantetheine + ATP + H(+) = 3'-dephospho-CoA + diphosphate [RHEA:19801]
Step 5 of 5: dephospho-CoA kinase (EC 2.7.1.24). Genes: coaE (HD596_006606, A0A7W9G9T1)
  3'-dephospho-CoA + ATP = ADP + CoA + H(+) [RHEA:18245]
